EMBL GEMs Olleya marilimosa CAM030: Reactions with no subsystem
Organism: Olleya marilimosa CAM030
21 reactions and 16 genes.

1. Alcohol dehydrogenase (propanol), EC 1.1.1.202
   NAD+ + 1-Propanol <-> H+ + NADH + Propanal  (cytosol)
   Genes: M890_RS0103955 [WP_036597074_1]

2. Arsenate reductase (thioredoxin), EC 1.20.4.4
   Arsenate + Reduced thioredoxin -> Arsenite + H2O + Oxidized thioredoxin  (cytosol)
   Genes: M890_RS0106305 [WP_028282721_1]

3. 4 carboxymuconolactone decarboxylase, EC 4.1.1.44
   4-Carboxymuconolactone -> CO2 + H+ + 5-Oxo-4,5-dihydrofuran-2-acetate  (cytosol)
   Genes: M890_RS0107010 [WP_028282851_1]

4. Oxygen Independent coproporphyrinogen-III oxidase
   2 S-Adenosyl-L-methionine + Coproporphyrinogen III + 2 NADPH + 2 Ferredoxin (oxidized form 4:2) -> 2 CO2 + 2 5'-Deoxyadenosine + 2 H+ + 2 L-Methionine + 2 NADP+ + Protoporphyrinogen IX + 2 Ferredoxin (reduced form 4:2)  (cytosol)
   Genes: hemW [WP_028283282_1]

5. Biomass reaction
   0.000215957 10-Formyltetrahydrofolate + 0.497466 L-Alanine + 0.000215957 S-Adenosyl-L-methionine + 0.286451 L-Arginine + 0.233442 L-Asparagine + 0.233442 L-Aspartate + 52.4155 ATP + 0.00504062 Calcium + 0.00504062 Chloride + 0.000557809 CoA + 9.68419e-05 Co2+ + 0.129292 CTP + 0.000686609 Cu2+ + 0.0886878 L-Cysteine + 0.0253397 DATP + 0.0261638 DCTP + 0.0261638 DGTP + 0.0253397 DTTP + 0.000215957 FAD + 0.00650293 Fe2+ + 0.00756142 Fe3+ + 0.254849 L-Glutamine + 0.254849 L-Glutamate + 0.59329 Glycine + 0.208303 GTP + 47.0666 H2O + 0.0917461 L-Histidine + 0.281354 L-Isoleucine + 0.189029 Potassium + 0.436303 L-Leucine + 0.332324 L-Lysine + 0.148832 L-Methionine + 0.00840103 Magnesium + 0.000215957 5,10-Methylenetetrahydrofolate + 0.000669178 Mn2+ + 9.68419e-05 Menaquinol 8 + 0.00177318 NAD+ + 0.000432883 NADP+ + 0.179414 L-Phenylalanine + 0.214074 L-Proline + 0.000215957 Pyridoxal 5'-phosphate + 0.000215957 Riboflavin + 0.208977 L-Serine + 0.004201 Sulfate + 0.000215957 5,6,7,8-Tetrahydrofolate + 0.000215957 Thiamine diphosphate + 0.245675 L-Threonine + 0.0550478 L-Tryptophan + 0.133541 L-Tyrosine + 0.0968419 Undecaprenyl-diphospho-N-acetylmuramoyl-(N-acetylglucosamine)-L-ala-D-glu-meso-2,6-diaminopimeloyl-D-ala-D-ala + 0.139553 UTP + 0.409798 L-Valine + 0.000330231 Zinc -> 52.2462 ADP + 52.2462 H+ + 52.242 Phosphate + 0.749462 Diphosphate  (cytosol)

6. Cysteine transaminase irreversible, EC 2.6.1.3
   L-Glutamate + Mercaptopyruvate -> 2-Oxoglutarate + L-Cysteine  (cytosol)
   Genes: M890_RS0111735 [WP_028283722_1]

7. 3 hydroxyacyl CoA dehydratase  3 hydroxydodecanoyl CoA
   (S)-3-Hydroxydodecanoyl-CoA <-> H2O + Trans Dodec 2 enoyl CoA  (cytosol)

8. Glutathione peroxidase
   Oxidized glutathione + 2 H2O <-> 2 Reduced glutathione + Hydrogen peroxide  (extracellular space)
   Genes: M890_RS0101530 [WP_028281823_1]

9. 3 hydroxyacyl CoA dehydrogenase  acetoacetyl CoA
   Acetoacetyl-CoA + H+ + NADH <-> NAD+ + S 3 Hydroxybutyryl CoA  (cytosol)
   Genes: M890_RS0100990 [WP_028281719_1] or M890_RS0101840 [WP_028281885_1]

10. 3 hydroxyacyl CoA dehydratase  3 hydroxybutanoyl CoA
   S 3 Hydroxybutyryl CoA <-> Crotonoyl-CoA + H2O  (cytosol)

11. Hydroxymethylglutaryl CoA synthase (ir), EC 2.3.3.10
   Acetoacetyl-CoA + Acetyl-CoA + H2O -> CoA + H+ + Hydroxymethylglutaryl CoA  (cytosol)

12. Hydroxymethylglutaryl CoA reductase (ir), EC 1.1.1.34
   2 H+ + 2 NADPH + Hydroxymethylglutaryl CoA -> CoA + 2 NADP+ + R Mevalonate  (cytosol)
   Genes: M890_RS0109720 [WP_028283352_1]

13. HOPNTAL3, EC 4.1.3.39
   4-Hydroxy-2-oxopentanoate -> Acetaldehyde + Pyruvate  (cytosol)

14. IMP cyclohydrolase, EC 3.5.4.10
   5-Formamido-1-(5-phospho-D-ribosyl)imidazole-4-carboxamide -> H2O + IMP  (cytosol)
   Genes: purH [WP_028283485_1]

15. Acetohydroxy acid isomeroreductase, EC 1.1.1.86
   (S)-2-Acetolactate + H+ + NADPH -> (R)-2,3-Dihydroxy-3-methylbutanoate + NADP+  (cytosol)
   Genes: ilvC [WP_028282573_1]

16. Phosphoglycerate kinase
   3-Phospho-D-glyceroyl phosphate + ADP <-> 3-Phospho-D-glycerate + ATP  (cytosol)
   Genes: M890_RS0105190 [WP_028282516_1]

17. Phosphoglycerate mutase, EC 5.4.2.12
   3-Phospho-D-glycerate <-> D-Glycerate 2-phosphate  (cytosol)
   Genes: gpmI [WP_028284383_1]

18. Succinyldiaminopimelate transaminase, EC 2.6.1.17
   L-Glutamate + N-Succinyl-2-L-amino-6-oxoheptanedioate -> 2-Oxoglutarate + N-Succinyl-LL-2,6-diaminoheptanedioate  (cytosol)
   Genes: M890_RS0106345 [WP_028282729_1]

19. Cystathionine g lyase
   H2O + L Cystathionine -> 2-Oxobutanoate + L-Cysteine + Ammonium  (cytosol)
   Genes: M890_RS0113190 [WP_028283990_1]

20. Cystathionine b lyase
   H2O + L Cystathionine -> L-Homocysteine + Ammonium + Pyruvate  (cytosol)
   Genes: M890_RS0107525 [WP_028282948_1]

21. Cystathionine b synthase
   L-Homocysteine + L-Serine -> H2O + L Cystathionine  (cytosol)